Pathway: Carbon fixation in photosynthetic organisms - Leptospira weilii
KEGG pathway lwl00710
Organism: Leptospira weilii (Prokaryotes > Bacteria > Spirochaetota > Leptospira)
Derived from the reference map by orthology, which does not show that the pathway is active here.
Class: Metabolism > Energy metabolism

## Reductive pentose phosphate cycle (Calvin cycle) (module M00165, partly present)
(1) CO2 + D-Ribulose 1,5-bisphosphate => 3-Phospho-D-glycerate. Reaction R00024. No gene is listed for this step.
(2) 3-Phospho-D-glycerate => 3-Phospho-D-glyceroyl phosphate. ATP + 3-Phospho-D-glycerate <=> ADP + 3-Phospho-D-glyceroyl phosphate (R01512, EC 2.7.2.3). Catalysed by phosphoglycerate kinase: FHG68_08800.
(3) 3-Phospho-D-glyceroyl phosphate => D-Glyceraldehyde 3-phosphate. D-Glyceraldehyde 3-phosphate + Orthophosphate + NAD+ <=> 3-Phospho-D-glyceroyl phosphate + NADH + H+ (R01061, EC 1.2.1.12). Catalysed by glyceraldehyde 3-phosphate dehydrogenase (phosphorylating): gap (FHG68_08805).
(4) D-Glyceraldehyde 3-phosphate <=> Glycerone phosphate (R01015, EC 5.3.1.1). Catalysed by triosephosphate isomerase (TIM): FHG68_08780.
(5) D-Glyceraldehyde 3-phosphate + Glycerone phosphate => D-Fructose 1,6-bisphosphate. D-Fructose 1,6-bisphosphate <=> Glycerone phosphate + D-Glyceraldehyde 3-phosphate (R01068, EC 4.1.2.13). Catalysed by fructose-bisphosphate aldolase, class I: FHG68_08110.
(6) D-Fructose 1,6-bisphosphate => D-Fructose 6-phosphate. D-Fructose 1,6-bisphosphate + H2O <=> D-Fructose 6-phosphate + Orthophosphate (R00762, EC 3.1.3.11). Catalysed by fructose-1,6-bisphosphatase I: FHG68_09780.
(7) D-Fructose 6-phosphate + D-Glyceraldehyde 3-phosphate <=> D-Erythrose 4-phosphate + D-Xylulose 5-phosphate (R01067, EC 2.2.1.1). Catalysed by transketolase: FHG68_12665, FHG68_16255.
(8) D-Erythrose 4-phosphate + Glycerone phosphate => Sedoheptulose 1,7-bisphosphate. Sedoheptulose 1,7-bisphosphate <=> Glycerone phosphate + D-Erythrose 4-phosphate (R01829, EC 4.1.2.13). Catalysed by fructose-bisphosphate aldolase, class I: FHG68_08110.
(9) From the product of step 7: D-Erythrose 4-phosphate + D-Fructose 6-phosphate => Sedoheptulose 7-phosphate + D-Glyceraldehyde 3-phosphate. Sedoheptulose 7-phosphate + D-Glyceraldehyde 3-phosphate <=> D-Erythrose 4-phosphate + D-Fructose 6-phosphate (R08575, EC 2.2.1.2). Catalysed by transaldolase: fsa (FHG68_10325).
(10) From the product of step 8: Sedoheptulose 1,7-bisphosphate => Sedoheptulose 7-phosphate. Reaction R01845. No gene is listed for this step.
(11) Sedoheptulose 7-phosphate + D-Glyceraldehyde 3-phosphate <=> D-Ribose 5-phosphate + D-Xylulose 5-phosphate (R01641, EC 2.2.1.1). Catalysed by transketolase: FHG68_12665, FHG68_16255.
(12) D-Ribose 5-phosphate <=> D-Ribulose 5-phosphate (R01056, EC 5.3.1.6). Catalysed by ribose 5-phosphate isomerase B: rpiB (FHG68_18105).
(13) From the product of step 11: D-Xylulose 5-phosphate => D-Ribulose 5-phosphate. D-Ribulose 5-phosphate <=> D-Xylulose 5-phosphate (R01529, EC 5.1.3.1). Catalysed by ribulose-phosphate 3-epimerase: rpe (FHG68_10765).
(14) D-Ribulose 5-phosphate => D-Ribulose 1,5-bisphosphate. Reaction R01523. No gene is listed for this step.

## Further reactions
- Oxaloacetate => (S)-Malate. (S)-Malate + NAD+ <=> Oxaloacetate + NADH + H+ (R00342, EC 1.1.1.37). Catalysed by malate dehydrogenase: FHG68_09460.
- Oxaloacetate => Phosphoenolpyruvate. ATP + Oxaloacetate <=> ADP + Phosphoenolpyruvate + CO2 (R00341, EC 4.1.1.49). Catalysed by phosphoenolpyruvate carboxykinase (ATP): pckA (FHG68_18300).
- (S)-Malate <=> Pyruvate + CO2. (S)-Malate + NADP+ <=> Pyruvate + CO2 + NADPH + H+ (R00216, EC 1.1.1.40). Catalysed by malate dehydrogenase (oxaloacetate-decarboxylating)(NADP+): FHG68_00785.
